CMP-3-deoxy-D-manno-octulosonate biosynthesis in Sodalis ligni

Class: Nucleotide-sugar biosynthesis. Proteins placed by automatic annotation (unreviewed entries).

Sub-pathway: CMP-3-deoxy-D-manno-octulosonate from 3-deoxy-D-manno-octulosonate and CTP
Step 1 of 1: 3-deoxy-manno-octulosonate cytidylyltransferase (EC 2.7.7.38). Genes: kdsB (EZJ58_1886, A0A4R1NHZ9)
  3-deoxy-alpha-D-manno-oct-2-ulosonate + CTP = CMP-3-deoxy-beta-D-manno-octulosonate + diphosphate [RHEA:23448]
